Murein Biosynthesis in Streptomyces qinglanensis CGMCC 4 6825
Subsystem of EMBL GEMs Streptomyces qinglanensis CGMCC 4 6825, a genome-scale metabolic model of Streptomyces qinglanensis CGMCC 4 6825. It holds 8 reactions and 5 genes.
The model file names no subsystems; reactions are grouped by the subsystem or pathway that their identifiers have in BiGG, VMH, KEGG or MetaCyc, so a group may be only a fragment of its pathway.

- 2 Undecaprenyl-diphospho-N-acetylmuramoyl-(N-acetylglucosamine)-L-ala-D-glu-meso-2,6-diaminopimeloyl-D-ala-D-ala [cytosol] => 2 H+ [cytosol] + 2 Undecaprenyl diphosphate [cytosol] + Two linked disacharide pentapeptide murein units (uncrosslinked, middle of chain) [periplasm]. Murein polymerizing transglycosylase, encoded by WP_074998300.1 or WP_075002764.1.
- Two linked disacharide pentapeptide murein units (uncrosslinked, middle of chain) => D-Alanine + Two disacharide linked murein units, pentapeptide crosslinked tetrapeptide (A2pm->D-ala) (middle of chain) in the periplasm. Murein crosslinking transpeptidase 1A:(A2pm->D-ala) (periplasm), encoded by WP_075001341.1.
- H2O + Two disacharide linked murein units, pentapeptide crosslinked tetrapeptide (A2pm->D-ala) (middle of chain) => D-Alanine + Two disacharide linked murein units, tetrapeptide corsslinked tetrapeptide (A2pm->D-ala) (middle of chain) in the periplasm. Murein D,D-carboxypeptidase (murein5px4p) (periplasm) (EC 3.4.16.4), encoded by WP_074999262.1 or WP_075002837.1.
- Two linked disacharide pentapeptide murein units (uncrosslinked, middle of chain) => D-Alanyl-D-alanine + Two disacharide linked murein units, pentapeptide corsslinked tripeptide (A2pm->A2pm) (middle of chain) in the periplasm. Murein crosslinking transpeptidase 1B:(A2pm->A2pm) (periplasm), encoded by WP_075001341.1.
- H2O + Two disacharide linked murein units, pentapeptide corsslinked tripeptide (A2pm->A2pm) (middle of chain) => D-Alanyl-D-alanine + Two disacharide linked murein units, tripeptide crosslinked tripeptide (A2pm->A2pm) (middle of chain) in the periplasm. Murein L,D-carboxypeptidase (murein5px3p) (periplasm) (EC 3.4.17.13), no gene assigned.
- H2O + Two linked disacharide pentapeptide murein units (uncrosslinked, middle of chain) => D-Alanine + Two linked disacharide pentapeptide and tetrapeptide murein units (uncrosslinked, middle of chain) in the periplasm. Murein D,D-carboxypeptidase (murein5p5p) (periplasm) (EC 3.4.16.4), encoded by WP_074999262.1 or WP_075002837.1.
- H2O + Two linked disacharide pentapeptide and tetrapeptide murein units (uncrosslinked, middle of chain) => D-Alanine + Two linked disacharide tetrapeptide murein units (uncrosslinked, middle of chain) in the periplasm. Murein D,D-carboxypeptidase (murein5p4p) (periplasm) (EC 3.4.16.4), encoded by WP_074999262.1 or WP_075002837.1.
- H2O + Two linked disacharide tetrapeptide murein units (uncrosslinked, middle of chain) => D-Alanine + Two linked disacharide tetrapeptide and tripeptide murein units (uncrosslinked, middle of chain) in the periplasm. Murein L,D-carboxypeptidase (murein4p4p) (periplasm) (EC 3.4.17.13), no gene assigned.